Organism: Sinorhizobium alkalisoli. Proteins placed by automatic annotation (unreviewed entries).

Sub-pathway: (S)-allantoin from urate
Step 3 of 3: 2-oxo-4-hydroxy-4-carboxy-5-ureidoimidazoline decarboxylase (EC 4.1.1.97). Genes: A8M32_09145 (A0A1E3VDK5)
  5-hydroxy-2-oxo-4-ureido-2,5-dihydro-1H-imidazole-5-carboxylate + H(+) = (S)-allantoin + CO2 [RHEA:26301]

Not placed at a step:
Other members. Genes: A8M32_07110 (A0A1E3VF12)

Pathway: urate degradation (purine metabolism) in Sinorhizobium alkalisoli.
